Organism: Hathewaya histolytica. Proteins placed by automatic annotation (unreviewed entries).

Sub-pathway: iminoaspartate from L-aspartate (oxidase route)
Step 1 of 1: L-aspartate oxidase (EC 1.4.3.16). Genes: nadB (NCTC503_02075, A0A4U9RMD7)
  L-aspartate + O2 = iminosuccinate + H2O2 [RHEA:25876]

Sub-pathway: nicotinate D-ribonucleotide from nicotinate
Step 1 of 1: nicotinate phosphoribosyltransferase (EC 6.3.4.21). Genes: pncB2 (NCTC503_00981, A0A4U9R5Q8)
  5-phospho-alpha-D-ribose 1-diphosphate + nicotinate + ATP + H2O = nicotinate beta-D-ribonucleotide + ADP + phosphate + diphosphate [RHEA:36163]

Sub-pathway: nicotinate D-ribonucleotide from quinolinate
Step 1 of 1: nicotinate-nucleotide diphosphorylase (carboxylating) (EC 2.4.2.19). Genes: nadC (NCTC503_02074, A0A4U9RMP4)
  nicotinate beta-D-ribonucleotide + CO2 + diphosphate = quinolinate + 5-phospho-alpha-D-ribose 1-diphosphate + 2 H(+) [RHEA:12733]

Sub-pathway: deamido-NAD(+) from nicotinate D-ribonucleotide
Step 1 of 1: nicotinate-nucleotide adenylyltransferase (EC 2.7.7.18). Genes: nadD (NCTC503_01674, A0A4U9RJN8)
  nicotinate beta-D-ribonucleotide + ATP + H(+) = deamido-NAD(+) + diphosphate [RHEA:22860]

Sub-pathway: NAD(+) from deamido-NAD(+) (L-Gln route)
Step 1 of 1: NAD(+) synthase (glutamine-hydrolyzing) (EC 6.3.5.1). Genes: nadE_2 (NCTC503_02097, A0A4U9RMF5)
  deamido-NAD(+) + L-glutamine + ATP + H2O = L-glutamate + AMP + diphosphate + NAD(+) + H(+) [RHEA:24384]

Sub-pathway: NAD(+) from deamido-NAD(+) (ammonia route)
Step 1 of 1: NAD(+) synthase (EC 6.3.1.5). Genes: nadE_1 (NCTC503_00243, A0A4U9QZ19)
  deamido-NAD(+) + NH4(+) + ATP = AMP + diphosphate + NAD(+) + H(+) [RHEA:21188]

Not placed at a step:
Other members. Genes: nadA (NCTC503_02076, A0A4U9RP64)

Pathway: NAD(+) biosynthesis (cofactor biosynthesis) in Hathewaya histolytica.
